EMBL GEMs Arenibacter latericius DSM 15913: Alternate Carbon Metabolism
Organism: Arenibacter latericius DSM 15913
78 reactions and 71 genes.
The model file names no subsystems; reactions are grouped by the subsystem or pathway that their identifiers have in BiGG, VMH, KEGG or MetaCyc, so a group may be only a fragment of its pathway.

1. 5-dehydro-D-gluconate reductase (5DGLCNR), EC 1.1.1.69
   5-Dehydro-D-gluconate + H+ + NADPH <=> D-Gluconate + NADP+  (cytosol)
   Genes: WP_026808943.1 or WP_026809425.1 or WP_026809980.1

2. Arabinose-5-phosphate isomerase (A5PISO), EC 5.3.1.13
   D-Ribulose 5-phosphate <=> D-Arabinose 5-phosphate  (cytosol)
   Genes: WP_026809635.1

3. N-acetylmuramate 6-phosphate hydrolase (ACM6PH), EC 4.2.1.126
   N-acetylmuramate 6-phosphate + H2O => N-Acetyl-D-glucosamine 6-phosphate + D-Lactate  (cytosol)
   Genes: WP_026808986.1

4. N-acetylglucosamine-6-phosphate deacetylase (AGDC), EC 3.5.1.25
   N-Acetyl-D-glucosamine 6-phosphate + H2O => Acetate + D-Glucosamine 6-phosphate  (cytosol)
   Genes: WP_026811162.1

5. Glucosamine-6-phosphate deaminase (G6PDA), EC 3.5.99.6
   D-Glucosamine 6-phosphate + H2O => D-Fructose 6-phosphate + Ammonium  (cytosol)
   Genes: WP_026810134.1 or WP_084148833.1

6. D-fructose 6-phosphate phosphatase (F6PP)
   D-Fructose 6-phosphate + H2O => D-Fructose + Phosphate  (cytosol)
   Genes: WP_026810229.1

7. Hexokinase (D-fructose:ATP) (HEX7), EC 2.7.1.4
   ATP + D-Fructose => ADP + D-Fructose 6-phosphate + H+  (cytosol)
   Genes: WP_026808612.1 or WP_026811330.1

8. Mannose-6-phosphate isomerase (MAN6PI), EC 5.3.1.8
   D-Mannose 6-phosphate <=> D-Fructose 6-phosphate  (cytosol)
   Genes: WP_026810178.1

9. Xylose isomerase (XYLI2), EC 5.3.1.5
   D-Glucose <=> D-Fructose  (cytosol)
   Genes: WP_026809318.1

10. N-acetylmannosamine 6-phosphate epimerase (AMANAPEr), EC 5.1.3.9
   N-Acetyl-D-mannosamine 6-phosphate <=> N-Acetyl-D-glucosamine 6-phosphate  (cytosol)

11. N-Acetylneuraminate lyase (ACNML), EC 4.1.3.3
   N-Acetylneuraminate => N-Acetyl-D-mannosamine + Pyruvate  (cytosol)
   Genes: WP_034256464.1

12. N-acetyl-D-mannosamine kinase (AMANK), EC 2.7.1.60
   N-Acetyl-D-mannosamine + ATP => N-Acetyl-D-mannosamine 6-phosphate + ADP + H+  (cytosol)

13. Alcohol dehydrogenase (methanol) (ALCD1), EC 1.1.1.244
   Methanol + NAD+ <=> Formaldehyde + H+ + NADH  (cytosol)
   Genes: WP_026811294.1 or WP_051254329.1

14. Alcohol dehydrogenase (glycerol) (ALCD19), EC 1.1.1.72
   D-Glyceraldehyde + H+ + NADH <=> Glycerol + NAD+  (cytosol)
   Genes: WP_051254329.1

15. Glycerol kinase (GLYK), EC 2.7.1.30
   ATP + Glycerol => ADP + Glycerol 3-phosphate + H+  (cytosol)
   Genes: WP_026808571.1 or WP_026809172.1

16. Glycerol-3-phosphate dehydrogenase (NADP) (G3PD2), EC 1.1.1.94
   Glycerol 3-phosphate + NADP+ <=> Dihydroxyacetone phosphate + H+ + NADPH  (cytosol)
   Genes: WP_026808625.1

17. Tagatose-bisphosphate aldolase (TGBPA), EC 4.1.2.40
   D-Tagatose 1,6-biphosphate <=> Dihydroxyacetone phosphate + Glyceraldehyde 3-phosphate  (cytosol)

18. Glycerol-3-phosphatase (G3PT), EC 3.1.3.21
   Glycerol 3-phosphate + H2O => Glycerol + Phosphate  (cytosol)
   Genes: WP_026810229.1

19. Alcohol dehydrogenase (butanol) (ALCD4), EC 1.1.1, 1.1.1.-
   NAD+ + Butanol <=> Butanal + H+ + NADH  (cytosol)
   Genes: WP_051254329.1

20. Aldehyde dehydrogenase (propanal, NADP) (ALDD3y)
   H2O + NADP+ + Propanal => 2 H+ + NADPH + Propionate (n-C3:0)  (cytosol)
   Genes: WP_026810388.1

21. Acetate-CoA ligase (ADP-forming) (ACCOAL), EC 6.2.1.13
   ATP + CoA + Propionate (n-C3:0) => ADP + Phosphate + Propanoyl-CoA  (cytosol)
   Genes: WP_026808997.1

22. Phosphate acetyltransferase (PTA2), EC 2.3.1.8
   Phosphate + Propanoyl-CoA => CoA + Propanoyl phosphate  (cytosol)
   Genes: WP_026808770.1

23. Propionate kinase (PPAKr), EC 2.7.2.15
   ADP + Propanoyl phosphate <=> ATP + Propionate (n-C3:0)  (cytosol)
   Genes: WP_026808771.1

24. Altronate hydrolase (ALTRH), EC 4.2.1.7
   D-Altronate => 2-Dehydro-3-deoxy-D-gluconate + H2O  (cytosol)
   Genes: WP_026810503.1

25. 2-dehydro-3-deoxygluconokinase (DDGLK), EC 2.7.1.45
   2-Dehydro-3-deoxy-D-gluconate + ATP => 2-Dehydro-3-deoxy-D-gluconate 6-phosphate + ADP + H+  (cytosol)
   Genes: WP_026810131.1

26. L-fucose isomerase (ARABDI), EC 5.3.1.3
   D Arabinose <=> D-Ribulose  (cytosol)
   Genes: WP_034255918.1

27. L-arabinose isomerase (ARAI), EC 5.3.1.4
   L-Arabinose <=> L-Ribulose  (cytosol)

28. L-ribulokinase (L-ribulose) (RBK_L1), EC 2.7.1.16
   ATP + L-Ribulose => ADP + H+ + L-Ribulose 5-phosphate  (cytosol)
   Genes: WP_026809556.1

29. L-ribulose-phosphate 4-epimerase (RBP4E), EC 5.1.3.4
   L-Ribulose 5-phosphate <=> D-Xylulose 5-phosphate  (cytosol)

30. 3,5-cyclic-nucleotide phosphodiesterase (CDGUNPD)
   H2O + Cyclic diguanosine monophosphate => H+ + 5-Phosphoguanylyl(3->5)guanosine  (cytosol)
   Genes: WP_026808891.1 or WP_026809211.1 or WP_026809471.1 or WP_026810927.1

31. 2,4-dihydroxyhept-2-ene-1,7-dioic acid aldolase (DHEDAA), EC 4.1.2.52
   2,4-Dihydroxyhept-2-enedioate => Pyruvate + Succinic semialdehyde  (cytosol)
   Genes: WP_034256535.1

32. Deoxyribokinase (DRBK), EC 2.7.1.15
   ATP + Deoxyribose => 2-Deoxy-D-ribose 5-phosphate + ADP + H+  (cytosol)

33. Deoxyribose-phosphate aldolase (DRPA), EC 4.1.2.4
   2-Deoxy-D-ribose 5-phosphate => Acetaldehyde + Glyceraldehyde 3-phosphate  (cytosol)
   Genes: WP_026810054.1

34. Aldehyde dehydrogenase (acetaldehyde, NAD) (ALDD2x), EC 1.2.1.5
   Acetaldehyde + H2O + NAD+ => Acetate + 2 H+ + NADH  (cytosol)
   Genes: WP_026808616.1 or WP_026809237.1 or WP_026810388.1

35. Aldehyde dehydrogenase (acetaldehyde, NADP) (ALDD2y), EC 1.2.1.5
   Acetaldehyde + H2O + NADP+ => Acetate + 2 H+ + NADPH  (cytosol)
   Genes: WP_026810388.1

36. Beta-fructofuranosidase (FFSD), EC 3.2.1.26
   H2O + Sucrose 6-phosphate => D-Fructose + D-Glucose 6-phosphate  (cytosol)
   Genes: WP_051254295.1

37. Phosphoglucomutase (PGMT), EC 5.4.2.5
   D-Glucose 1-phosphate <=> D-Glucose 6-phosphate  (cytosol)
   Genes: WP_026811672.1 or WP_026811730.1

38. Alpha,alpha-trehalose-phosphate synthase (UDP-forming) (TRE6PS), EC 2.4.1.15
   D-Glucose 6-phosphate + UDPglucose => H+ + Alpha,alpha'-Trehalose 6-phosphate + UDP  (cytosol)

39. Trehalose-6-phosphate hydrolase (TRE6PH), EC 3.2.1.93
   H2O + Alpha,alpha'-Trehalose 6-phosphate => D-Glucose 6-phosphate + D-Glucose  (cytosol)
   Genes: WP_026809168.1

40. Glucarate dehydratase (GLCRD), EC 4.2.1.40
   D-Glucarate => 5-Dehydro-4-deoxy-D-glucarate + H2O  (cytosol)

41. 5-dehydro-4-deoxyglucarate aldolase (GLCRAL), EC 4.1.2.20
   5-Dehydro-4-deoxy-D-glucarate => 2-Hydroxy-3-oxopropanoate + Pyruvate  (cytosol)
   Genes: WP_034256535.1

42. Hydroxypyruvate isomerase (HPYRI), EC 5.3.1.22
   Hydroxypyruvate <=> 2-Hydroxy-3-oxopropanoate  (cytosol)
   Genes: WP_026809360.1

43. Galactitol-1-phosphate dehydrogenase (GLTPD), EC 1.1.1.251, 1.1.1.
   Galactitol 1-phosphate + NAD+ <=> H+ + NADH + D-Tagatose 6-phosphate  (cytosol)
   Genes: WP_026810491.1

44. Phosphofructokinase (PFK_2), EC 2.7.1.56
   ATP + D-Tagatose 6-phosphate => ADP + H+ + D-Tagatose 1,6-biphosphate  (cytosol)
   Genes: WP_026810117.1

45. Glucuronate isomerase (D-glucuronate) (GUI1), EC 5.3.1.12
   D-Glucuronate <=> D-Fructuronate  (cytosol)
   Genes: WP_026809334.1

46. Mannonate oxidoreductase (MANAO), EC 1.1.1.57
   D-Mannonate + NAD+ <=> D-Fructuronate + H+ + NADH  (cytosol)
   Genes: WP_026811102.1

47. Glucuronate isomerase (D-galacturonate) (GUI2), EC 5.3.1.12
   D-Galacturonate <=> D-Tagaturonate  (cytosol)
   Genes: WP_026809334.1

48. Tagaturonate reductase (TAGURr), EC 1.1.1.58
   D-Altronate + NAD+ <=> H+ + NADH + D-Tagaturonate  (cytosol)
   Genes: WP_026810502.1

49. Hydroxypyruvate reductase (NADH) (HPYRRx), EC 1.1.1.81
   H+ + Hydroxypyruvate + NADH => (R)-Glycerate + NAD+  (cytosol)
   Genes: WP_026809781.1 or WP_026810166.1 or WP_026810269.1 or WP_026810633.1

50. Acetyl-CoA:hexanoate-CoA transferase (HXCT), EC 2.8.3.8
   Acetyl-CoA + Hexanoate (n-C6:0) => Acetate + Hexanoyl-CoA (n-C6:0CoA)  (cytosol)

51. Ketoinositol reductase (INOSR)
   Myo-Inositol + NADP+ <=> H+ + NADPH + 2-Inosose  (cytosol)
   Genes: WP_026809594.1 or WP_026811164.1

52. B-galactosidase (LACZ), EC 3.2.1.23
   H2O + Lactose => D-Galactose + D-Glucose  (cytosol)
   Genes: WP_051254152.1 or WP_051254393.1

53. Galactokinase (GALKr), EC 2.7.1.6
   ATP + D-Galactose <=> ADP + Alpha-D-Galactose 1-phosphate + H+  (cytosol)
   Genes: WP_034256961.1

54. Lactaldehyde dehydrogenase (LCADi), EC 1.2.1.22
   H2O + L-Lactaldehyde + NAD+ => 2 H+ + L-Lactate + NADH  (cytosol)
   Genes: WP_026810388.1

55. Lacaldehyde reductase (S-propane-1,2-diol forming) (LCARS), EC 1.1.1.77
   H+ + L-Lactaldehyde + NADH <=> (S)-Propane-1,2-diol + NAD+  (cytosol)
   Genes: WP_051254329.1

56. 2-methylcitrate dehydratase (MCITD), EC 4.2.1.79
   2-Methylcitrate => Cis-2-Methylaconitate + H2O  (cytosol)

57. 2-methylisocitrate dehydratase (MICITDr), EC 4.2.1.99
   Cis-2-Methylaconitate + H2O <=> Methylisocitrate  (cytosol)
   Genes: WP_026810329.1

58. Methylmalonyl-CoA mutase (MMM)
   Succinyl-CoA => (S)-Methylmalonyl-CoA  (cytosol)
   Genes: WP_026809008.1

59. Methylmalonyl-CoA decarboxylase (MMCD), EC 4.1.1.9
   H+ + (S)-Methylmalonyl-CoA => CO2 + Propanoyl-CoA  (cytosol)

60. Methylmalonyl-CoA epimerase (MME), EC 5.1.99.1
   (R)-Methylmalonyl-CoA <=> (S)-Methylmalonyl-CoA  (cytosol)
   Genes: WP_026808757.1

61. Methylmalonyl-CoA mutase (MMM2), EC 5.4.99.2
   Succinyl-CoA => (R)-Methylmalonyl-CoA  (cytosol)
   Genes: WP_026809008.1

62. D-mannonate hydrolyase (MNNH), EC 4.2.1.8
   D-Mannonate => 2-Dehydro-3-deoxy-D-gluconate + H2O  (cytosol)
   Genes: WP_026810133.1

63. Maltose trehalose isomerase (MTI), EC 5.4.99.16
   Trehalose <=> Maltose  (cytosol)
   Genes: WP_084148773.1

64. 3-oxoacid CoA-transferase (Succinyl-CoA: 3-methylbutanoate) (OCOAT2r)
   Succinyl-CoA + 3-Methylbutanoic acid <=> Succinate + Isovaleryl-CoA  (cytosol)

65. 4-methyl-2-oxopentaoate dehydrogenase (ferredoxin) (VOR1b)
   4-Methyl-2-oxopentanoate + CoA + Ferredoxin (oxidized form 4:2) <=> CO2 + H+ + Isovaleryl-CoA + Ferredoxin (reduced form 4:2)  (cytosol)

66. 3-methyl-2-oxopentanoate dehydrogenase (ferredoxin) (VOR3b)
   (S)-3-Methyl-2-oxopentanoate + CoA + Ferredoxin (oxidized form 4:2) <=> CO2 + H+ + 2-Methylbutanoyl-CoA + Ferredoxin (reduced form 4:2)  (cytosol)

67. Phenylacetate-CoA ligase (PACCOAL), EC 6.2.1.30
   ATP + CoA + Phenylacetic acid => AMP + Phenylacetyl-CoA + Diphosphate  (cytosol)
   Genes: WP_026810768.1 or WP_026810875.1 or WP_026811170.1

68. Phosphomannomutase (PMANM), EC 5.4.2.8
   D-Mannose 1-phosphate <=> D-Mannose 6-phosphate  (cytosol)
   Genes: WP_026809265.1 or WP_026810285.1

69. Mannose 6-phosphate phosphatase (MN6PP)
   H2O + D-Mannose 6-phosphate => D-Mannose + Phosphate  (cytosol)
   Genes: WP_026810229.1

70. Hexokinase (D-mannose:ATP) (HEX4), EC 2.7.1.7
   ATP + D-Mannose => ADP + H+ + D-Mannose 6-phosphate  (cytosol)

71. Sucrose hydrolyzing enzyme (SUCR), EC 3.2.1.48
   H2O + Sucrose => D-Fructose + D-Glucose  (cytosol)
   Genes: WP_051254295.1

72. UDPglucose 4-epimerase (UDPG4E), EC 5.1.3.2
   UDPglucose <=> UDPgalactose  (cytosol)
   Genes: WP_026810324.1 or WP_026810492.1 or WP_026810755.1 or WP_026811215.1

73. Xylose isomerase (XYLI1), EC 5.3.1.5
   D-Xylose <=> D-Xylulose  (cytosol)
   Genes: WP_026809318.1

74. Xylulokinase (XYLK), EC 2.7.1.17
   ATP + D-Xylulose => ADP + H+ + D-Xylulose 5-phosphate  (cytosol)
   Genes: WP_026809319.1 or WP_026809556.1 or WP_026809966.1

75. L-xylulokinase (XYLK2), EC 2.7.1.53
   ATP + L-Xylulose => ADP + H+ + L-Xylulose 5-phosphate  (cytosol)
   Genes: WP_026809556.1

76. L-xylulose 5-phosphate 3-epimerase (X5PL3E), EC 5.1.3.22
   L-Xylulose 5-phosphate => L-Ribulose 5-phosphate  (cytosol)

77. Ribose 5-phosphate phosphatase (R5PP)
   H2O + Alpha-D-Ribose 5-phosphate => Phosphate + D-Ribose  (cytosol)
   Genes: WP_026810229.1

78. Ribokinase (RBK), EC 2.7.1.15
   ATP + D-Ribose => ADP + H+ + Alpha-D-Ribose 5-phosphate  (cytosol)
   Genes: WP_034256356.1